S-adenosyl-L-methionine biosynthesis in Actinoplanes italicus

Class: Amino-acid biosynthesis. Proteins placed by automatic annotation (unreviewed entries).

Sub-pathway: S-adenosyl-L-methionine from L-methionine
Step 1 of 1: methionine adenosyltransferase (EC 2.5.1.6). Genes: metK (CLV67_114103, A0A2T0K4V0), metK (CLV67_110156, A0A2T0K8J9)
  L-methionine + ATP + H2O = S-adenosyl-L-methionine + phosphate + diphosphate [RHEA:21080]
